EMBL GEMs Kaistia granuli DSM 23481 Ko04: Nucleotides and nucleic acids
Organism: Kaistia granuli DSM 23481 Ko04
3 reactions and 6 genes.
The model file names no subsystems; reactions are grouped by the subsystem or pathway that their identifiers have in BiGG, VMH, KEGG or MetaCyc, so a group may be only a fragment of its pathway.

reaction | equation | compartment | EC | gene rule | PMID
Phosphoribosylformylglycinamidine synthase | ATP + N2-Formyl-N1-(5-phospho-D-ribosyl)glycinamide + L-Glutamine + H2O -> ADP + 2-(Formamido)-N1-(5-phospho-D-ribosyl)acetamidine + L-Glutamate + 2 H+ + Phosphate | cytosol | 6.3.5.3 | WP_018185109.1 and WP_018185111.1 and WP_018185112.1 | -
Phosphoribosylaminoimidazole synthetase | ATP + 2-(Formamido)-N1-(5-phospho-D-ribosyl)acetamidine -> ADP + 5-amino-1-(5-phospho-D-ribosyl)imidazole + H+ + Phosphate | cytosol | 6.3.3.1 | WP_018184286.1 | -
Uricase | 2 H2O + O2 + Urate -> Allantoin + CO2 + Hydrogen peroxide | cytosol | 1.7.3.3 | WP_018181708.1 or WP_026304074.1 | -